Carbohydrate-active enzymes of one genome, by CAZy family (locus or protein name [GenBank protein]).
Glycoside Hydrolases (GH) in 23 proteins; GlycosylTransferases (GT) in 61 proteins; Carbohydrate Esterases (CE) in 2 proteins; Carbohydrate-Binding Modules (CBM) in 7 proteins

GH3 (2): FY034_03045 [QOX80630.1]; FY034_03030 [QOX77956.1]
GH13 (4): FY034_07830 (TreS) [QOX78844.1]; FY034_07840 [QOX78846.1]; FY034_14995 [QOX80185.1]; FY034_14410 [QOX80076.1]
GH23 (6): FY034_05235 (fragment) [QOX78360.1]; FY034_04635 [QOX78247.1]; FY034_04435 [QOX78212.1]; FY034_17310 (fragment) [QOX80782.1]; FY034_12710 [QOX80715.1]; FY034_09590 [QOX80693.1]
GH23+CBM50+CBM50 (1): FY034_02915 [QOX77934.1]
GH39 (1): FY034_06235 [QOX78542.1]
GH57 (2): FY034_07845 [QOX78847.1]; FY034_01350 [QOX77639.1]
GH77 (2): FY034_09300 (MalQ) [QOX79116.1]; FY034_07835 (MalQ) [QOX78845.1]
GH108 (1): FY034_07225 [QOX78727.1]
GH166+CE21 (1): FY034_14970 [QOX80181.1]
GH171 (1): FY034_15095 [QOX80205.1]
GHnc (1): FY034_00565 [QOX77494.1]
GT2 (14): FY034_10030 [QOX79255.1]; FY034_08835 [QOX79027.1]; FY034_08895 [QOX79039.1]; FY034_09035 [QOX79065.1]; FY034_12365 [QOX79702.1]; FY034_08655 [QOX78996.1]; FY034_12405 [QOX79709.1]; FY034_08840 [QOX79028.1]; FY034_17135 [QOX80590.1]; FY034_16105 [QOX80393.1]; FY034_15780 [QOX80334.1]; FY034_03315 [QOX78003.1]; FY034_03305 [QOX78001.1]; FY034_03960 [QOX78125.1]
GT2+GT2 (1): FY034_10550 [QOX79352.1]
GT2+GT2+GT2+GT2 (1): FY034_15855 [QOX80348.1]
GT2+GT4 (1): FY034_12370 [QOX79703.1]
GT4 (8): FY034_06245 [QOX78544.1]; FY034_12360 [QOX79701.1]; FY034_15635 [QOX80306.1]; FY034_15810 (fragment) [QOX80339.1]; FY034_14940 (PelF) [QOX80175.1]; FY034_12400 [QOX80708.1]; FY034_02380 [QOX77832.1]; FY034_03840 [QOX78101.1]
GT4+GT2+GT2+GT4 (1): FY034_15865 [QOX80350.1]
GT5 (1): FY034_01220 [QOX77616.1]
GT9 (6): FY034_08825 [QOX79025.1]; FY034_15815 [QOX80340.1]; FY034_03290 (WaaF) [QOX77999.1]; FY034_03320 [QOX78004.1]; FY034_03370 (WaaC) [QOX78014.1]; FY034_03365 (WaaC) [QOX78013.1]
GT11 (1): FY034_12375 [QOX79704.1]
GT19 (1): FY034_03265 (LpxB) [QOX77994.1]
GT20 (1): FY034_07910 [QOX78858.1]
GT21 (1): FY034_14815 (HpnI) [QOX80150.1]
GT26 (1): FY034_06270 (fragment) [QOX80668.1]
GT28 (2): FY034_00265 [QOX77440.1]; FY034_02695 (MurG) [QOX77894.1]
GT30 (1): FY034_03280 [QOX77997.1]
GT35 (2): FY034_11260 [QOX79490.1]; FY034_15590 [QOX80297.1]
GT41 (3): FY034_15830 [QOX80343.1]; FY034_15825 [QOX80342.1]; FY034_15880 [QOX80353.1]
GT41+GT41+GT41 (1): FY034_09530 [QOX79158.1]
GT47 (1): FY034_15745 [QOX80327.1]
GT51 (2): FY034_16220 (MtgA) [QOX80415.1]; FY034_03175 [QOX77984.1]
GT83 (1): FY034_16100 [QOX80749.1]
GT117 (1): FY034_07025 [QOX78688.1]
GT119 (2): FY034_02700 (FtsW) [QOX77895.1]; FY034_11175 (RodA) [QOX79473.1]
GTnc (3): FY034_12410 [QOX79710.1]; FY034_15805 [QOX80338.1]; FY034_03340 [QOX78008.1]
GTnc+GT2 (1): FY034_10555 [QOX79353.1]
CE11 (1): FY034_11740 [QOX79582.1]
CBM47 (1): FY034_09100 [QOX79078.1]
CBM48+GH13 (1): FY034_07850 (TreZ) [QOX78848.1]
CBM50 (3): FY034_06890 [QOX78661.1]; FY034_15320 [QOX80245.1]; FY034_02230 [QOX77804.1]
CBM50+CBM50 (1): FY034_14210 [QOX80039.1]

Together, these records describe Trichlorobacter lovleyi IAE.